Organism: Methylacidiphilum caldifontis. Proteins placed by automatic annotation (unreviewed entries).

Sub-pathway: L-serine from 3-phospho-D-glycerate
Step 1 of 3: phosphoglycerate dehydrogenase (EC 1.1.1.95); 2-oxoglutarate reductase (EC 1.1.1.399). Genes: A7Q10_02810 (A0A4Y8P7M2)
  (2R)-3-phosphoglycerate + NAD(+) = 3-phosphooxypyruvate + NADH + H(+) [RHEA:12641]
  (R)-2-hydroxyglutarate + NAD(+) = 2-oxoglutarate + NADH + H(+) [RHEA:49612]

Pathway: L-serine biosynthesis (amino-acid biosynthesis) in Methylacidiphilum caldifontis.
